Organism: Penelope pileata. Proteins placed by automatic annotation (unreviewed entries).

Member: galactosylceramidase (EC 3.2.1.46); glucosylceramidase (EC 3.2.1.45). Genes: Gba_5 (PENPIL_R08540, A0A851P8Z5)
  cholesteryl 3-beta-D-glucoside + H2O = cholesterol + D-glucose [RHEA:11956]
  a beta-D-galactosyl-(1<->1')-N-acylsphing-4-enine + H2O = D-galactose + an N-acylsphing-4-enine [RHEA:14297]
  a beta-D-galactosyl-(1<->1')-N-acylsphing-4-enine + cholesterol = cholesteryl 3-beta-D-galactoside + an N-acylsphing-4-enine [RHEA:70235]
  1-(beta-D-galactosyl)-N-dodecanoylsphing-4-enine + cholesterol = cholesteryl 3-beta-D-galactoside + N-dodecanoylsphing-4-enine [RHEA:70255]
  a beta-D-glucosyl-(1<->1')-N-acylsphing-4-enine + cholesterol = cholesteryl 3-beta-D-glucoside + an N-acylsphing-4-enine [RHEA:58264]
  a beta-D-glucosyl-(1<->1')-N-acylsphing-4-enine + H2O = an N-acylsphing-4-enine + D-glucose [RHEA:13269]
  beta-D-glucosyl-N-(9Z-octadecenoyl)-sphing-4E-enine + cholesterol = N-(9Z-octadecenoyl)-sphing-4-enine + cholesteryl 3-beta-D-glucoside [RHEA:58324]
  a beta-D-xylosyl-(1<->1')-N-acylsphing-4-enine + cholesterol = cholesteryl 3-beta-D-xyloside + an N-acylsphing-4-enine [RHEA:70239]
  beta-D-glucosyl-N-octanoylsphing-4E-enine + cholesterol = N-octanoylsphing-4-enine + cholesteryl 3-beta-D-glucoside [RHEA:70303]
  beta-D-glucosyl-(1<->1')-N-(15Z-tetracosenoyl)-sphing-4-enine + cholesterol = N-(15Z-tetracosenoyl)-sphing-4-enine + cholesteryl 3-beta-D-glucoside [RHEA:70315]
  beta-D-glucosyl-(1<->1)-N-octadecanoylsphing-4-enine + cholesterol = cholesteryl 3-beta-D-glucoside + N-octadecanoylsphing-4-enine [RHEA:70311]
  beta-D-glucosyl-N-dodecanoylsphing-4-enine + cholesterol = N-dodecanoylsphing-4-enine + cholesteryl 3-beta-D-glucoside [RHEA:70307]
  beta-D-xylosyl-(1<->1')-N-(9Z-octadecenoyl)-sphing-4-enine + cholesterol = cholesteryl 3-beta-D-xyloside + N-(9Z-octadecenoyl)-sphing-4-enine [RHEA:70251]
Member: glucosylceramidase (EC 3.2.1.45); galactosylceramidase (EC 3.2.1.46). Genes: Gba_1 (PENPIL_R03909, A0A851NLF4)
  a beta-D-glucosyl-(1<->1')-N-acylsphing-4-enine + H2O = an N-acylsphing-4-enine + D-glucose [RHEA:13269]
  a beta-D-galactosyl-(1<->1')-N-acylsphing-4-enine + cholesterol = cholesteryl 3-beta-D-galactoside + an N-acylsphing-4-enine [RHEA:70235]
  cholesteryl 3-beta-D-glucoside + H2O = cholesterol + D-glucose [RHEA:11956]
  1-(beta-D-galactosyl)-N-dodecanoylsphing-4-enine + cholesterol = cholesteryl 3-beta-D-galactoside + N-dodecanoylsphing-4-enine [RHEA:70255]
  beta-D-glucosyl-N-(9Z-octadecenoyl)-sphing-4E-enine + cholesterol = N-(9Z-octadecenoyl)-sphing-4-enine + cholesteryl 3-beta-D-glucoside [RHEA:58324]
  a beta-D-galactosyl-(1<->1')-N-acylsphing-4-enine + H2O = D-galactose + an N-acylsphing-4-enine [RHEA:14297]
  a beta-D-glucosyl-(1<->1')-N-acylsphing-4-enine + cholesterol = cholesteryl 3-beta-D-glucoside + an N-acylsphing-4-enine [RHEA:58264]
  beta-D-glucosyl-(1<->1)-N-octadecanoylsphing-4-enine + cholesterol = cholesteryl 3-beta-D-glucoside + N-octadecanoylsphing-4-enine [RHEA:70311]
  beta-D-xylosyl-(1<->1')-N-(9Z-octadecenoyl)-sphing-4-enine + cholesterol = cholesteryl 3-beta-D-xyloside + N-(9Z-octadecenoyl)-sphing-4-enine [RHEA:70251]
  beta-D-glucosyl-N-octanoylsphing-4E-enine + cholesterol = N-octanoylsphing-4-enine + cholesteryl 3-beta-D-glucoside [RHEA:70303]
  beta-D-glucosyl-(1<->1')-N-(15Z-tetracosenoyl)-sphing-4-enine + cholesterol = N-(15Z-tetracosenoyl)-sphing-4-enine + cholesteryl 3-beta-D-glucoside [RHEA:70315]
  a beta-D-xylosyl-(1<->1')-N-acylsphing-4-enine + cholesterol = cholesteryl 3-beta-D-xyloside + an N-acylsphing-4-enine [RHEA:70239]
  beta-D-glucosyl-N-dodecanoylsphing-4-enine + cholesterol = N-dodecanoylsphing-4-enine + cholesteryl 3-beta-D-glucoside [RHEA:70307]
Member: glucosylceramidase (EC 3.2.1.45); galactosylceramidase (EC 3.2.1.46). Genes: Gba_2 (PENPIL_R03910, A0A851NRI2)
  a beta-D-glucosyl-(1<->1')-N-acylsphing-4-enine + H2O = an N-acylsphing-4-enine + D-glucose [RHEA:13269]
  1-(beta-D-galactosyl)-N-dodecanoylsphing-4-enine + cholesterol = cholesteryl 3-beta-D-galactoside + N-dodecanoylsphing-4-enine [RHEA:70255]
  a beta-D-galactosyl-(1<->1')-N-acylsphing-4-enine + H2O = D-galactose + an N-acylsphing-4-enine [RHEA:14297]
  a beta-D-glucosyl-(1<->1')-N-acylsphing-4-enine + cholesterol = cholesteryl 3-beta-D-glucoside + an N-acylsphing-4-enine [RHEA:58264]
  beta-D-glucosyl-N-(9Z-octadecenoyl)-sphing-4E-enine + cholesterol = N-(9Z-octadecenoyl)-sphing-4-enine + cholesteryl 3-beta-D-glucoside [RHEA:58324]
  cholesteryl 3-beta-D-glucoside + H2O = cholesterol + D-glucose [RHEA:11956]
  a beta-D-galactosyl-(1<->1')-N-acylsphing-4-enine + cholesterol = cholesteryl 3-beta-D-galactoside + an N-acylsphing-4-enine [RHEA:70235]
  beta-D-glucosyl-(1<->1)-N-octadecanoylsphing-4-enine + cholesterol = cholesteryl 3-beta-D-glucoside + N-octadecanoylsphing-4-enine [RHEA:70311]
  beta-D-xylosyl-(1<->1')-N-(9Z-octadecenoyl)-sphing-4-enine + cholesterol = cholesteryl 3-beta-D-xyloside + N-(9Z-octadecenoyl)-sphing-4-enine [RHEA:70251]
  a beta-D-xylosyl-(1<->1')-N-acylsphing-4-enine + cholesterol = cholesteryl 3-beta-D-xyloside + an N-acylsphing-4-enine [RHEA:70239]
  beta-D-glucosyl-N-dodecanoylsphing-4-enine + cholesterol = N-dodecanoylsphing-4-enine + cholesteryl 3-beta-D-glucoside [RHEA:70307]
  beta-D-glucosyl-N-octanoylsphing-4E-enine + cholesterol = N-octanoylsphing-4-enine + cholesteryl 3-beta-D-glucoside [RHEA:70303]
  beta-D-glucosyl-(1<->1')-N-(15Z-tetracosenoyl)-sphing-4-enine + cholesterol = N-(15Z-tetracosenoyl)-sphing-4-enine + cholesteryl 3-beta-D-glucoside [RHEA:70315]
Member: adrenodoxin-NADP(+) reductase (EC 1.18.1.6). Genes: Fdxr (PENPIL_R05154, A0A851NM70)
  2 reduced [adrenodoxin] + NADP(+) + H(+) = 2 oxidized [adrenodoxin] + NADPH [RHEA:42312]
Member: glucosylceramidase (EC 3.2.1.45); galactosylceramidase (EC 3.2.1.46). Genes: Gba_3 (PENPIL_R11766, A0A851NZ25)
  a beta-D-glucosyl-(1<->1')-N-acylsphing-4-enine + cholesterol = cholesteryl 3-beta-D-glucoside + an N-acylsphing-4-enine [RHEA:58264]
  a beta-D-glucosyl-(1<->1')-N-acylsphing-4-enine + H2O = an N-acylsphing-4-enine + D-glucose [RHEA:13269]
  cholesteryl 3-beta-D-glucoside + H2O = cholesterol + D-glucose [RHEA:11956]
  a beta-D-galactosyl-(1<->1')-N-acylsphing-4-enine + cholesterol = cholesteryl 3-beta-D-galactoside + an N-acylsphing-4-enine [RHEA:70235]
  a beta-D-galactosyl-(1<->1')-N-acylsphing-4-enine + H2O = D-galactose + an N-acylsphing-4-enine [RHEA:14297]
  beta-D-glucosyl-N-(9Z-octadecenoyl)-sphing-4E-enine + cholesterol = N-(9Z-octadecenoyl)-sphing-4-enine + cholesteryl 3-beta-D-glucoside [RHEA:58324]
  1-(beta-D-galactosyl)-N-dodecanoylsphing-4-enine + cholesterol = cholesteryl 3-beta-D-galactoside + N-dodecanoylsphing-4-enine [RHEA:70255]
  beta-D-glucosyl-N-dodecanoylsphing-4-enine + cholesterol = N-dodecanoylsphing-4-enine + cholesteryl 3-beta-D-glucoside [RHEA:70307]
  beta-D-glucosyl-N-octanoylsphing-4E-enine + cholesterol = N-octanoylsphing-4-enine + cholesteryl 3-beta-D-glucoside [RHEA:70303]
  beta-D-glucosyl-(1<->1')-N-(15Z-tetracosenoyl)-sphing-4-enine + cholesterol = N-(15Z-tetracosenoyl)-sphing-4-enine + cholesteryl 3-beta-D-glucoside [RHEA:70315]
  a beta-D-xylosyl-(1<->1')-N-acylsphing-4-enine + cholesterol = cholesteryl 3-beta-D-xyloside + an N-acylsphing-4-enine [RHEA:70239]
  beta-D-glucosyl-(1<->1)-N-octadecanoylsphing-4-enine + cholesterol = cholesteryl 3-beta-D-glucoside + N-octadecanoylsphing-4-enine [RHEA:70311]
  beta-D-xylosyl-(1<->1')-N-(9Z-octadecenoyl)-sphing-4-enine + cholesterol = cholesteryl 3-beta-D-xyloside + N-(9Z-octadecenoyl)-sphing-4-enine [RHEA:70251]
Member: galactosylceramidase (EC 3.2.1.46); glucosylceramidase (EC 3.2.1.45). Genes: Gba_6 (PENPIL_R08542, A0A851PHW5)
  beta-D-glucosyl-N-(9Z-octadecenoyl)-sphing-4E-enine + cholesterol = N-(9Z-octadecenoyl)-sphing-4-enine + cholesteryl 3-beta-D-glucoside [RHEA:58324]
  cholesteryl 3-beta-D-glucoside + H2O = cholesterol + D-glucose [RHEA:11956]
  a beta-D-galactosyl-(1<->1')-N-acylsphing-4-enine + H2O = D-galactose + an N-acylsphing-4-enine [RHEA:14297]
  a beta-D-glucosyl-(1<->1')-N-acylsphing-4-enine + cholesterol = cholesteryl 3-beta-D-glucoside + an N-acylsphing-4-enine [RHEA:58264]
  a beta-D-glucosyl-(1<->1')-N-acylsphing-4-enine + H2O = an N-acylsphing-4-enine + D-glucose [RHEA:13269]
  a beta-D-galactosyl-(1<->1')-N-acylsphing-4-enine + cholesterol = cholesteryl 3-beta-D-galactoside + an N-acylsphing-4-enine [RHEA:70235]
  1-(beta-D-galactosyl)-N-dodecanoylsphing-4-enine + cholesterol = cholesteryl 3-beta-D-galactoside + N-dodecanoylsphing-4-enine [RHEA:70255]
  beta-D-glucosyl-N-dodecanoylsphing-4-enine + cholesterol = N-dodecanoylsphing-4-enine + cholesteryl 3-beta-D-glucoside [RHEA:70307]
  a beta-D-xylosyl-(1<->1')-N-acylsphing-4-enine + cholesterol = cholesteryl 3-beta-D-xyloside + an N-acylsphing-4-enine [RHEA:70239]
  beta-D-glucosyl-N-octanoylsphing-4E-enine + cholesterol = N-octanoylsphing-4-enine + cholesteryl 3-beta-D-glucoside [RHEA:70303]
  beta-D-glucosyl-(1<->1')-N-(15Z-tetracosenoyl)-sphing-4-enine + cholesterol = N-(15Z-tetracosenoyl)-sphing-4-enine + cholesteryl 3-beta-D-glucoside [RHEA:70315]
  beta-D-xylosyl-(1<->1')-N-(9Z-octadecenoyl)-sphing-4-enine + cholesterol = cholesteryl 3-beta-D-xyloside + N-(9Z-octadecenoyl)-sphing-4-enine [RHEA:70251]
  beta-D-glucosyl-(1<->1)-N-octadecanoylsphing-4-enine + cholesterol = cholesteryl 3-beta-D-glucoside + N-octadecanoylsphing-4-enine [RHEA:70311]
Member: galactosylceramidase (EC 3.2.1.46); glucosylceramidase (EC 3.2.1.45). Genes: Gba_4 (PENPIL_R11767, A0A851NMN9)
  beta-D-glucosyl-N-(9Z-octadecenoyl)-sphing-4E-enine + cholesterol = N-(9Z-octadecenoyl)-sphing-4-enine + cholesteryl 3-beta-D-glucoside [RHEA:58324]
  cholesteryl 3-beta-D-glucoside + H2O = cholesterol + D-glucose [RHEA:11956]
  a beta-D-galactosyl-(1<->1')-N-acylsphing-4-enine + H2O = D-galactose + an N-acylsphing-4-enine [RHEA:14297]
  a beta-D-glucosyl-(1<->1')-N-acylsphing-4-enine + cholesterol = cholesteryl 3-beta-D-glucoside + an N-acylsphing-4-enine [RHEA:58264]
  1-(beta-D-galactosyl)-N-dodecanoylsphing-4-enine + cholesterol = cholesteryl 3-beta-D-galactoside + N-dodecanoylsphing-4-enine [RHEA:70255]
  a beta-D-glucosyl-(1<->1')-N-acylsphing-4-enine + H2O = an N-acylsphing-4-enine + D-glucose [RHEA:13269]
  a beta-D-galactosyl-(1<->1')-N-acylsphing-4-enine + cholesterol = cholesteryl 3-beta-D-galactoside + an N-acylsphing-4-enine [RHEA:70235]
  beta-D-glucosyl-N-octanoylsphing-4E-enine + cholesterol = N-octanoylsphing-4-enine + cholesteryl 3-beta-D-glucoside [RHEA:70303]
  beta-D-glucosyl-(1<->1')-N-(15Z-tetracosenoyl)-sphing-4-enine + cholesterol = N-(15Z-tetracosenoyl)-sphing-4-enine + cholesteryl 3-beta-D-glucoside [RHEA:70315]
  a beta-D-xylosyl-(1<->1')-N-acylsphing-4-enine + cholesterol = cholesteryl 3-beta-D-xyloside + an N-acylsphing-4-enine [RHEA:70239]
  beta-D-xylosyl-(1<->1')-N-(9Z-octadecenoyl)-sphing-4-enine + cholesterol = cholesteryl 3-beta-D-xyloside + N-(9Z-octadecenoyl)-sphing-4-enine [RHEA:70251]
  beta-D-glucosyl-N-dodecanoylsphing-4-enine + cholesterol = N-dodecanoylsphing-4-enine + cholesteryl 3-beta-D-glucoside [RHEA:70307]
  beta-D-glucosyl-(1<->1)-N-octadecanoylsphing-4-enine + cholesterol = cholesteryl 3-beta-D-glucoside + N-octadecanoylsphing-4-enine [RHEA:70311]
Member: glucosylceramidase (EC 3.2.1.45); galactosylceramidase (EC 3.2.1.46). Genes: Gba_0 (PENPIL_R03908, A0A851NCP1)
  1-(beta-D-galactosyl)-N-dodecanoylsphing-4-enine + cholesterol = cholesteryl 3-beta-D-galactoside + N-dodecanoylsphing-4-enine [RHEA:70255]
  a beta-D-glucosyl-(1<->1')-N-acylsphing-4-enine + H2O = an N-acylsphing-4-enine + D-glucose [RHEA:13269]
  a beta-D-glucosyl-(1<->1')-N-acylsphing-4-enine + cholesterol = cholesteryl 3-beta-D-glucoside + an N-acylsphing-4-enine [RHEA:58264]
  a beta-D-galactosyl-(1<->1')-N-acylsphing-4-enine + H2O = D-galactose + an N-acylsphing-4-enine [RHEA:14297]
  beta-D-glucosyl-N-(9Z-octadecenoyl)-sphing-4E-enine + cholesterol = N-(9Z-octadecenoyl)-sphing-4-enine + cholesteryl 3-beta-D-glucoside [RHEA:58324]
  a beta-D-galactosyl-(1<->1')-N-acylsphing-4-enine + cholesterol = cholesteryl 3-beta-D-galactoside + an N-acylsphing-4-enine [RHEA:70235]
  cholesteryl 3-beta-D-glucoside + H2O = cholesterol + D-glucose [RHEA:11956]
  beta-D-xylosyl-(1<->1')-N-(9Z-octadecenoyl)-sphing-4-enine + cholesterol = cholesteryl 3-beta-D-xyloside + N-(9Z-octadecenoyl)-sphing-4-enine [RHEA:70251]
  beta-D-glucosyl-(1<->1)-N-octadecanoylsphing-4-enine + cholesterol = cholesteryl 3-beta-D-glucoside + N-octadecanoylsphing-4-enine [RHEA:70311]
  beta-D-glucosyl-N-octanoylsphing-4E-enine + cholesterol = N-octanoylsphing-4-enine + cholesteryl 3-beta-D-glucoside [RHEA:70303]
  beta-D-glucosyl-(1<->1')-N-(15Z-tetracosenoyl)-sphing-4-enine + cholesterol = N-(15Z-tetracosenoyl)-sphing-4-enine + cholesteryl 3-beta-D-glucoside [RHEA:70315]
  a beta-D-xylosyl-(1<->1')-N-acylsphing-4-enine + cholesterol = cholesteryl 3-beta-D-xyloside + an N-acylsphing-4-enine [RHEA:70239]
  beta-D-glucosyl-N-dodecanoylsphing-4-enine + cholesterol = N-dodecanoylsphing-4-enine + cholesteryl 3-beta-D-glucoside [RHEA:70307]
Other members. Genes: Star_0 (PENPIL_R08064, A0A851NG94), Star_1 (PENPIL_R03251, A0A851PDF0)

Pathway: cholesterol metabolism (steroid metabolism) in Penelope pileata.
